# Cationic antimicrobial peptide (CAMP) resistance - Proteiniborus sp. MB09-C3
KEGG pathway prom01503
Organism: Proteiniborus sp. MB09-C3 (Prokaryotes > Bacteria > Clostridia > Proteiniborus)
Derived from the reference map by orthology, which does not show that the pathway is active here.
Only part of this genome's gene assignments is listed here.
Class: Human Diseases > Drug resistance: antimicrobial

Cationic antimicrobial peptides (CAMPs) play an important role in host defense against microbial infection and are key components of the innate immune response. These are found among all classes of life ranging from prokaryotes to humans. In addition to the natural peptides, thousands of synthetic variants have been produced. CAMPs weaken the integrity of the bacterial inner and outer membranes and subsequently kill bacterial cells. On the other hand, bacteria have developed a number of mechanisms against CAMPs. These resistance mechanisms include decreased affinity to CAMPs by substitution of anionic cell surface constituents with cationic molecules; biosynthesis and crosslinking of cell envelope components; external trapping mechanisms that bind or neutralize the CAMPs by direct secretion of proteins, or the release of CAMPs binding molecules from the host cell surface; membrane efflux pumps; and production of peptidases.

## Genes
* QO263_06880: biotin/lipoyl-binding protein [K03585]
* QO263_16755: trypsin-like peptidase domain-containing protein [K04771; EC 3.4.21.107]
